Organism: Rheinheimera tangshanensis. Proteins placed by automatic annotation (unreviewed entries).

Sub-pathway: L-histidine from 5-phospho-alpha-D-ribose 1-diphosphate
Step 1 of 9: ATP phosphoribosyltransferase (EC 2.4.2.17). Genes: hisG (FU839_14285, A0A5C8LWS6)
  1-(5-phospho-beta-D-ribosyl)-ATP + diphosphate = 5-phospho-alpha-D-ribose 1-diphosphate + ATP [RHEA:18473]
Step 3 of 9: phosphoribosyl-AMP cyclohydrolase (EC 3.5.4.19); phosphoribosyl-ATP diphosphatase (EC 3.6.1.31). Genes: hisI (FU839_14320, A0A5C8LS73)
  1-(5-phospho-beta-D-ribosyl)-5'-AMP + H2O = 1-(5-phospho-beta-D-ribosyl)-5-[(5-phospho-beta-D-ribosylamino)methylideneamino]imidazole-4-carboxamide [RHEA:20049]
  1-(5-phospho-beta-D-ribosyl)-ATP + H2O = 1-(5-phospho-beta-D-ribosyl)-5'-AMP + diphosphate + H(+) [RHEA:22828]
Step 4 of 9: 1-(5-phosphoribosyl)-5-[(5-phosphoribosylamino)methylideneamino]imidazole-4-carboxamide isomerase (EC 5.3.1.16). Genes: hisA (FU839_14310, A0A5C8LTH3)
  1-(5-phospho-beta-D-ribosyl)-5-[(5-phospho-beta-D-ribosylamino)methylideneamino]imidazole-4-carboxamide = 5-[(5-phospho-1-deoxy-D-ribulos-1-ylimino)methylamino]-1-(5-phospho-beta-D-ribosyl)imidazole-4-carboxamide [RHEA:15469]
Step 5 of 9: imidazole glycerol-phosphate synthase (EC 4.3.2.10). Genes: hisF (FU839_14315, A0A5C8LQ66)
  5-[(5-phospho-1-deoxy-D-ribulos-1-ylimino)methylamino]-1-(5-phospho-beta-D-ribosyl)imidazole-4-carboxamide + L-glutamine = D-erythro-1-(imidazol-4-yl)glycerol 3-phosphate + 5-amino-1-(5-phospho-beta-D-ribosyl)imidazole-4-carboxamide + L-glutamate + H(+) [RHEA:24793]
Step 5 of 9: imidazole glycerol-phosphate synthase (EC 4.3.2.10); glutaminase (EC 3.5.1.2). Genes: hisH (FU839_14305, A0A5C8LTC5)
  5-[(5-phospho-1-deoxy-D-ribulos-1-ylimino)methylamino]-1-(5-phospho-beta-D-ribosyl)imidazole-4-carboxamide + L-glutamine = D-erythro-1-(imidazol-4-yl)glycerol 3-phosphate + 5-amino-1-(5-phospho-beta-D-ribosyl)imidazole-4-carboxamide + L-glutamate + H(+) [RHEA:24793]
  L-glutamine + H2O = L-glutamate + NH4(+) [RHEA:15889]
Step 6 of 9: imidazoleglycerol-phosphate dehydratase (EC 4.2.1.19); histidinol-phosphatase (EC 3.1.3.15). Genes: hisB (FU839_14300, A0A5C8LU08)
  D-erythro-1-(imidazol-4-yl)glycerol 3-phosphate = 3-(imidazol-4-yl)-2-oxopropyl phosphate + H2O [RHEA:11040]
  L-histidinol phosphate + H2O = L-histidinol + phosphate [RHEA:14465]
Step 7 of 9: histidinol-phosphate transaminase (EC 2.6.1.9). Genes: hisC (FU839_14295, A0A5C8LV40)
  L-histidinol phosphate + 2-oxoglutarate = 3-(imidazol-4-yl)-2-oxopropyl phosphate + L-glutamate [RHEA:23744]
Step 9 of 9: histidinol dehydrogenase (EC 1.1.1.23). Genes: hisD (FU839_14290, A0A5C8LQ59)
  L-histidinol + 2 NAD(+) + H2O = L-histidine + 2 NADH + 3 H(+) [RHEA:20641]

Pathway: L-histidine biosynthesis (amino-acid biosynthesis) in Rheinheimera tangshanensis.
